Metabolic network seed_Seed272560_3 of Burkholderia pseudomallei (strain K96243): one group of reactions.

- glycolaldehyde:NAD+ oxidoreductase (rxn00979): NADH + 2 H(+) + glycolate <=> NAD(+) + glycolaldehyde + H2O [cytoplasm]
- R07418 (rxn05127): NADP(+) + 4-(gamma-L-glutamylamino)butanal + H2O <=> NADPH + 4-(gamma-L-glutamylamino)butanoate + 2 H(+) [cytoplasm]. Genes: peg.348
- D-Glyceraldehyde:NAD+ oxidoreductase (rxn01286): (R)-glycerate + NADH + 2 H(+) <=> NAD(+) + D-glyceraldehyde + H2O [cytoplasm]. Genes: peg.3141 or peg.5217
- (S)-1-pyrroline-5-carboxylate:NAD+ oxidoreductase (rxn00503): NADH + H(+) + L-glutamate <=> (S)-1-pyrroline-5-carboxylate + NAD(+) + 2 H2O [cytoplasm]. Genes: peg.5291
- pyruvate:thiamin diphosphate acetaldehydetransferase (decarboxylating) (rxn00011): H(+) + pyruvate + thiamine diphosphate => CO2 + 2-(1-hydroxyethyl)thiamine diphosphate [cytoplasm]. Genes: peg.1760 or (peg.3546 and peg.3547) or peg.4237
- L-Glutamate 5-semialdehyde:NAD+ oxidoreductase (rxn00183): L-glutamate 5-semialdehyde + NAD(+) + H2O <=> NADH + 2 H(+) + L-glutamate [cytoplasm]. Genes: peg.5291
- N-succinyl-L-glutamate 5-semialdehyde:NAD+ oxidoreductase (rxn03422): NADH + N-succinyl-L-glutamate + 2 H(+) <=> NAD(+) + N-succinyl-L-glutamate 5-semialdehyde + H2O [cytoplasm]. Genes: peg.4548
- Succinate-semialdehyde:NADP+ oxidoreductase (rxn00509): NADP(+) + succinate semialdehyde + H2O <=> NADPH + 2 H(+) + succinate [cytoplasm]. Genes: peg.655 or peg.4680
- R00621 (rxn00441): 2-oxoglutarate + 5 H(+) + thiamine diphosphate => CO2 + 3-carboxy-1-hydroxypropylthiamine diphosphate [cytoplasm]. Genes: peg.3672
- 2,5-dioxopentanoate:NADP+ 5-oxidoreductase (rxn00196): NADP(+) + 2,5-dioxopentanoate + H2O <=> 2-oxoglutarate + NADPH + 2 H(+) [cytoplasm]. Genes: peg.831
- R07417 (rxn05126): NADH + 4-(gamma-L-glutamylamino)butanoate + 2 H(+) <=> NAD(+) + 4-(gamma-L-glutamylamino)butanal + H2O [cytoplasm]. Genes: peg.348
- R07600 (rxn07431): (R)-lipoamide + 2-methyl-1-hydroxypropylthiamine diphosphate <=> 3 H(+) + thiamine diphosphate + S-(2-methylpropanoyl)-dihydrolipoamide [cytoplasm]. Genes: peg.2318 and peg.2319
- R07604 (rxn07435): (R)-lipoamide + 2-Methyl-1-hydroxybutyl-ThPP <=> thiamine diphosphate + [Dihydrolipoyllysine-residue (2-methylpropanoyl)transferase] S-(2-methylbutanoyl)dihydrolipoyllysine [cytoplasm]. Genes: peg.2318 and peg.2319
- R07602 (rxn07433): (R)-lipoamide + 3-Methyl-1-hydroxybutyl-ThPP <=> thiamine diphosphate + [Dihydrolipoyllysine-residue (2-methylpropanoyl)transferase] S-(3-methylbutanoyl)dihydrolipoyllysine [cytoplasm]. Genes: peg.2318 and peg.2319
- D-Glucuronolactone:NAD+ oxidoreductase (rxn02122): D-glucurono-3,6-lactone + NAD(+) + 2 H2O <=> D-glucarate + NADH + 3 H(+) [cytoplasm]. Genes: peg.463
- L-glutamate-semialdehyde: NADP+ oxidoreductase(L-glutamyl-tRNA(Glu)-forming) (rxn06591): NADP(+) + (S)-4-amino-5-oxopentanoate + a tRNAglu <=> NADPH + L-Glutamyl-tRNA-Glu [cytoplasm]. Genes: peg.5065
- R07599 (rxn07430): 4 H(+) + thiamine diphosphate + 3-methyl-2-oxobutanoate => CO2 + 2-methyl-1-hydroxypropylthiamine diphosphate [cytoplasm]. Genes: peg.2318 and peg.2319
- R07603 (rxn07434): (S)-3-methyl-2-oxopentanoate + 4 H(+) + thiamine diphosphate => CO2 + 2-Methyl-1-hydroxybutyl-ThPP [cytoplasm]. Genes: peg.2318 and peg.2319
- R07601 (rxn07432): 4 H(+) + thiamine diphosphate + 4-methyl-2-oxopentanoate => CO2 + 3-Methyl-1-hydroxybutyl-ThPP [cytoplasm]. Genes: peg.2318 and peg.2319
- R03270 (rxn02342): (R)-lipoamide + 2-(1-hydroxyethyl)thiamine diphosphate <=> thiamine diphosphate + (R)-S(6)-acetyldihydrolipoamide [cytoplasm]. Genes: peg.1760 or peg.4237
- R03316 (rxn02376): (R)-lipoamide + 3-carboxy-1-hydroxypropylthiamine diphosphate <=> S-succinyl-dihydrolipoamide + 4 H(+) + thiamine diphosphate [cytoplasm]. Genes: peg.3672
- (S)-2-Amino-6-oxohexanoate hydro-lyase (spontaneous) (rxn01664): (S)-2-amino-6-oxohexanoate => H(+) + L-1-piperideine-6-carboxylate + H2O [cytoplasm]
- Phenylacetaldehyde:NAD+ oxidoreductase (rxn01840): NADH + H(+) + phenyl acetate <=> NAD(+) + 2-phenylacetaldehyde + H2O [cytoplasm]. Genes: peg.2755 or peg.684
- Imidazole acetaldehyde:NAD+ oxidoreductase (rxn02853): NADH + 2 H(+) + imidazole-4-acetate <=> NAD(+) + imidazole-4-acetaldehyde + H2O [cytoplasm]. Genes: peg.3141 or peg.5217
- 2-Methyl-3-oxopropanoate:NAD+ oxidoreductase (CoA-propanoylating) (rxn00671): propanoyl-CoA + NADH + CO2 <=> CoA + NAD(+) + 2-methyl-3-oxopropanoate [cytoplasm]. Genes: peg.263 or peg.5407 or peg.847
- 3-Oxopropanoate:NAD+ oxidoreductase (decarboxylating, CoA-acetylating) (rxn00501): acetyl-CoA + NADH + CO2 <=> CoA + NAD(+) + 3-oxopropanoate [cytoplasm]. Genes: peg.263 or peg.5407 or peg.847
- (S)-lactaldehyde:NAD+ oxidoreductase (rxn01053): NADH + (S)-lactate + 2 H(+) <=> NAD(+) + (S)-lactaldehyde + H2O [cytoplasm]. Genes: peg.1340 or peg.808
- pyruvic (cytochrome b1) dehydrogenase (rxn09167): ubiquinone-8 + pyruvate + H2O => ubiquinol-8 + CO2 + acetate [cytoplasm]. Genes: peg.1687
- D-glyceraldehyde-3-phosphate:NAD+ oxidoreductase (phosphorylating) (rxn00781): (2R)-3-phospho-glyceroyl phosphate + NADH + H(+) <=> NAD(+) + D-glyceraldehyde 3-phosphate + phosphate [cytoplasm]. Genes: peg.5380
- 4-Aminobutyraldehyde:NAD+ oxidoreductase (rxn01459): NADP(+) + 4-aminobutanal + H2O <=> NADPH + 4-aminobutanoate + 2 H(+) [cytoplasm]. Genes: peg.3141 or peg.5217
- 4-aminobutanal:NAD+ 1-oxidoreductase (rxn01851): NADH + 4-aminobutanoate + 2 H(+) <=> NAD(+) + 4-aminobutanal + H2O [cytoplasm]. Genes: peg.3141 or peg.5217
- N-acetyl-L-glutamate-5-semialdehyde:NADP+ 5-oxidoreductase (phosphrylating) (rxn02465): NADPH + N-acetyl-L-glutamyl 5-phosphate + H(+) => N-acetyl-L-glutamate 5-semialdehyde + NADP(+) + phosphate [cytoplasm]. Genes: peg.5596
- Acetaldehyde:NAD+ oxidoreductase (rxn00506): NAD(+) + acetaldehyde + H2O => NADH + 2 H(+) + acetate [cytoplasm]. Genes: peg.3141 or peg.5217
- L-Aspartate-4-semialdehyde:NADP+ oxidoreductase (phosphorylating) (rxn01643): 4-phospho-L-aspartate + NADPH + H(+) => NADP(+) + L-aspartate 4-semialdehyde + phosphate [cytoplasm]. Genes: peg.1752
- p-cumic alcohol:NAD+ oxidoreductase (rxn01867): NADH + 2 H(+) + glycine betaine <=> NAD(+) + betaine aldehyde + H2O [cytoplasm]. Genes: peg.1380
- p-Cumic alcohol:NADP+ oxidoreductase (rxn01868): NADP(+) + betaine aldehyde + H2O <=> NADPH + 2 H(+) + glycine betaine [cytoplasm]. Genes: peg.1380
- D-erythrose 4-phosphate:NAD+ oxidoreductase (rxn01331): NADH + 4-phospho-D-erythronate + 2 H(+) <=> NAD(+) + D-erythrose 4-phosphate + H2O [cytoplasm]. Genes: peg.5380
- L-glutamate-5-semialdehyde:NADP+ 5-oxidoreductase (phosphorylating) (rxn02373): L-glutamyl 5-phosphate + NADPH + H(+) => L-glutamate 5-semialdehyde + NADP(+) + phosphate [cytoplasm]. Genes: peg.5307

Group: Oxidoreductases: acting on the aldehyde or oxo group of donors (EC 1.2)
